Organism: Prosthecochloris aestuarii DSM 271, genome GCF_000020625.1 (Chlorobiota); 10 of 11 orthologous groups of one pathway present.

- PrsA, Phosphoribosylpyrophosphate synthetase (COG0462; EC 2.7.6.1): PAES_RS07460 (WP_012506045.1, 317 aa)
  D-ribose 5-phosphate + ATP = 5-phospho-alpha-D-ribose 1-diphosphate + AMP + H(+)
- HisG, ATP phosphoribosyltransferase (COG0040; EC 2.4.2.17): PAES_RS09960 (WP_012506540.1, 294 aa)
  1-(5-phospho-beta-D-ribosyl)-ATP + diphosphate = 5-phospho-alpha-D-ribose 1-diphosphate + ATP
- HisI1, Phosphoribosyl-AMP cyclohydrolase (COG0139; EC 3.5.4.19): PAES_RS02165 (WP_012505024.1, 137 aa)
  1-(5-phospho-beta-D-ribosyl)-5'-AMP + H2O = 1-(5-phospho-beta-D-ribosyl)-5-[(5-phospho-beta-D-ribosylamino)methylideneamino]imidazole-4-carboxamide
- HisA, Phosphoribosylformimino-5-aminoimidazole carboxamide ribonucleotide (ProFAR) isomerase (COG0106; EC 5.3.1.16): PAES_RS02210 (WP_012505033.1, 261 aa)
  1-(5-phospho-beta-D-ribosyl)-5-[(5-phospho-beta-D-ribosylamino)methylideneamino]imidazole-4-carboxamide = 5-[(5-phospho-1-deoxy-D-ribulos-1-ylimino)methylamino]-1-(5-phospho-beta-D-ribosyl)imidazole-4-carboxamide
- HisF, Imidazole glycerol-phosphate, synthase subunit (COG0107; EC 4.3.2.10): PAES_RS08055 (WP_012506163.1, 251 aa)
  5-[(5-phospho-1-deoxy-D-ribulos-1-ylimino)methylamino]-1-(5-phospho-beta-D-ribosyl)imidazole-4-carboxamide + L-glutamine = D-erythro-1-(imidazol-4-yl)glycerol 3-phosphate + 5-amino-1-(5-phospho-beta-D-ribosyl)imidazole-4-carboxamide + L-glutamate + H(+)
- HisH, Imidazole glycerol-phosphate synthase, glutamine amidotransferase subunit (COG0118; EC 4.3.2.10): PAES_RS02205 (WP_012505032.1, 201 aa)
  5-[(5-phospho-1-deoxy-D-ribulos-1-ylimino)methylamino]-1-(5-phospho-beta-D-ribosyl)imidazole-4-carboxamide + L-glutamine = D-erythro-1-(imidazol-4-yl)glycerol 3-phosphate + 5-amino-1-(5-phospho-beta-D-ribosyl)imidazole-4-carboxamide + L-glutamate + H(+)
- HisB2, Imidazole glycerol-phosphate dehydratase (COG0131; EC 4.2.1.19): PAES_RS04110 (WP_012505403.1, 200 aa)
  D-erythro-1-(imidazol-4-yl)glycerol 3-phosphate = 3-(imidazol-4-yl)-2-oxopropyl phosphate + H2O
- HisB1/GmhB, Histidinol phosphatase, HAD superfamily (COG0241; EC 3.1.3.15): PAES_RS08710 (WP_012506294.1, 187 aa), PAES_RS10070 (WP_049753707.1, 211 aa)
  L-histidinol phosphate + H2O = L-histidinol + phosphate
- HIS2, Histidinol phosphatase, PHP family (COG1387; EC 3.1.3.15): PAES_RS04830 (WP_012505538.1, 574 aa)
  L-histidinol phosphate + H2O = L-histidinol + phosphate
- HisD, Histidinol dehydrogenase (COG0141; EC 1.1.1.23): PAES_RS03450 (WP_012505277.1, 428 aa)
  L-histidinol + 2 NAD(+) + H2O = L-histidine + 2 NADH + 3 H(+)
Not found in this genome: HisI2 (COG0140)

Pathway or system: Histidine biosynthesis.
